# Selenocompound metabolism - Arabidopsis lyrata (lyrate rockcress)
KEGG pathway aly00450
Organism: Arabidopsis lyrata (lyrate rockcress) (Eukaryotes > Plants > Eudicots > Mustard family)
Derived from the reference map by orthology, which does not show that the pathway is active here.
Class: Metabolism > Metabolism of other amino acids

Reactions:
* L-Selenocysteine => L-Alanine + Hydrogen selenide. L-Selenocysteine + Reduced acceptor <=> Hydrogen selenide + L-Alanine + Acceptor (R03599, EC 4.4.1.16). Catalysed by cysteine desulfurase / selenocysteine lyase: 9325762.
* Selenate => Adenylyl selenate. ATP + Selenate <=> Diphosphate + Adenylyl selenate (R04929, EC 2.7.7.4). Catalysed by 3'-phosphoadenosine 5'-phosphosulfate synthase: 9304334, 9319450, 9299710, 9326421.
* L-Selenocysteine => L-Selenocystathionine. O-Phosphorylhomoserine + L-Selenocysteine <=> L-Selenocystathionine + Orthophosphate (R04944, EC 2.5.1.48). Catalysed by cystathionine gamma-synthase: 9318266.
* L-Selenocystathionine => Selenohomocysteine. L-Selenocystathionine + H2O <=> Selenohomocysteine + Ammonia + Pyruvate (R04941, EC 4.4.1.13). Catalysed by cysteine-S-conjugate beta-lyase: 9312461.
* Selenohomocysteine => L-Selenomethionine. Selenohomocysteine + 5-Methyltetrahydropteroyltri-L-glutamate <=> L-Selenomethionine + Tetrahydropteroyltri-L-glutamate (R09365, EC 2.1.1.14). Catalysed by 5-methyltetrahydropteroyltriglutamate--homocysteine methyltransferase: 9320478, 9307856, 9308033.
* L-Selenomethionine => Methaneselenol. L-Selenomethionine + H2O <=> Methaneselenol + Ammonia + 2-Oxobutanoate (R04770, EC 4.4.1.11). Catalysed by methionine-gamma-lyase: 9330248.
* L-Selenomethionine <=> Se-Methylselenomethionine. S-Adenosyl-L-methionine + L-Selenomethionine <=> S-Adenosyl-L-homocysteine + Se-Methylselenomethionine (R04772, EC 2.1.1.12). Catalysed by methionine S-methyltransferase: 9301833.
* L-Selenomethionine => Selenomethionyl-tRNA(Met). ATP + L-Selenomethionine + tRNA(Met) <=> AMP + Diphosphate + Selenomethionyl-tRNA(Met) (R04773, EC 6.1.1.10). Catalysed by methionyl-tRNA synthetase: 9304410, 9312368, 9328665.
* L-Selenocysteine => L-Selenocystathionine. O-Succinyl-L-homoserine + L-Selenocysteine <=> L-Selenocystathionine + Succinate (R04946, EC 2.5.1.48). Catalysed by cystathionine gamma-synthase: 9318266.
* Selenite => Hydrogen selenide. Hydrogen selenide + 3 NADP+ + 3 H2O <=> Selenite + 3 NADPH + 5 H+ (R03596, EC 1.8.1.9). Catalysed by thioredoxin reductase (NADPH): 9316015, 9305157, 9320123.
* Methylselenic acid => Methaneselenol. 2 NADPH + 2 H+ + Methylselenic acid <=> 2 NADP+ + 2 H2O + Methaneselenol (R09372, EC 1.8.1.9). Catalysed by thioredoxin reductase (NADPH): 9316015, 9305157, 9320123.

Compounds on the reference map, across all species:
Protein; L-Alanine; Hydrogen selenide; Dimethyl selenide; Selenophosphoric acid; L-Selenomethionine; Selenomethionyl-tRNA(Met); Selenite; Adenylyl selenate; L-Selenocysteine; Se-Methyl-L-selenocysteine; Se-Methylselenomethionine; gamma-Glutamyl-Se-methylselenocysteine; Selenate; Selenohomocysteine; L-Selenocystathionine; Methaneselenol; L-Seryl-tRNA(Sec); L-Selenocysteinyl-tRNA(Sec); O-Phosphoseryl-tRNA(Sec); Selenodiglutathione; Glutathioselenol; Trimethylselenonium; 1-Methylseleno-N-acetyl-D-galactosamine; Methylselenic acid; Methylselenopyruvate; Methylselenocysteine Se-oxide
